Target: UFSP1
Organism: Homo sapiens
Evidence: text mining, prediction, high-throughput screens or automatic expansion of pathway diagrams; not curated as such by hand
Identifier: Q6NVU6
Protein name: Ufm1-specific protease 1

Text-mined or predicted regulation:
Transcription factors without a cited paper, each regulates transcription of UFSP1: EGR1, ETS1, FOXA1, STAT1, TFAP2C [PAZAR, DoRothEA confidence D]; IRF2, KLF13 [ReMap, DoRothEA confidence D]; SPI1 [ENCODE-proximal]

Intercellular roles and location: intracellular